L-histidine biosynthesis in Pseudomonas multiresinivorans

Class: Amino-acid biosynthesis. Proteins placed by automatic annotation (unreviewed entries).

Sub-pathway: L-histidine from 5-phospho-alpha-D-ribose 1-diphosphate
Step 1 of 9: ATP phosphoribosyltransferase (EC 2.4.2.17). Genes: hisG (G4G71_27035, A0A7Z3BQY2)
  1-(5-phospho-beta-D-ribosyl)-ATP + diphosphate = 5-phospho-alpha-D-ribose 1-diphosphate + ATP [RHEA:18473]
Step 2 of 9: phosphoribosyl-ATP diphosphatase (EC 3.6.1.31). Genes: hisE (G4G71_00440, A0A7Z3BGG0)
  1-(5-phospho-beta-D-ribosyl)-ATP + H2O = 1-(5-phospho-beta-D-ribosyl)-5'-AMP + diphosphate + H(+) [RHEA:22828]
Step 3 of 9: phosphoribosyl-AMP cyclohydrolase (EC 3.5.4.19); phosphoribosyl-ATP diphosphatase (EC 3.6.1.31). Genes: hisI (G4G71_00435, A0A7Z3BHB3)
  1-(5-phospho-beta-D-ribosyl)-5'-AMP + H2O = 1-(5-phospho-beta-D-ribosyl)-5-[(5-phospho-beta-D-ribosylamino)methylideneamino]imidazole-4-carboxamide [RHEA:20049]
  1-(5-phospho-beta-D-ribosyl)-ATP + H2O = 1-(5-phospho-beta-D-ribosyl)-5'-AMP + diphosphate + H(+) [RHEA:22828]
Step 4 of 9: 1-(5-phosphoribosyl)-5-[(5-phosphoribosylamino)methylideneamino]imidazole-4-carboxamide isomerase (EC 5.3.1.16). Genes: hisA (G4G71_05025, A0A7Z3GNR0)
  1-(5-phospho-beta-D-ribosyl)-5-[(5-phospho-beta-D-ribosylamino)methylideneamino]imidazole-4-carboxamide = 5-[(5-phospho-1-deoxy-D-ribulos-1-ylimino)methylamino]-1-(5-phospho-beta-D-ribosyl)imidazole-4-carboxamide [RHEA:15469]
Step 5 of 9: imidazole glycerol-phosphate synthase (EC 4.3.2.10). Genes: hisF (G4G71_05030, A0A7Z3GP13)
  5-[(5-phospho-1-deoxy-D-ribulos-1-ylimino)methylamino]-1-(5-phospho-beta-D-ribosyl)imidazole-4-carboxamide + L-glutamine = D-erythro-1-(imidazol-4-yl)glycerol 3-phosphate + 5-amino-1-(5-phospho-beta-D-ribosyl)imidazole-4-carboxamide + L-glutamate + H(+) [RHEA:24793]
Step 5 of 9: imidazole glycerol-phosphate synthase (EC 4.3.2.10); glutaminase (EC 3.5.1.2). Genes: hisH (G4G71_05015, A0A7Z3BI36)
  5-[(5-phospho-1-deoxy-D-ribulos-1-ylimino)methylamino]-1-(5-phospho-beta-D-ribosyl)imidazole-4-carboxamide + L-glutamine = D-erythro-1-(imidazol-4-yl)glycerol 3-phosphate + 5-amino-1-(5-phospho-beta-D-ribosyl)imidazole-4-carboxamide + L-glutamate + H(+) [RHEA:24793]
  L-glutamine + H2O = L-glutamate + NH4(+) [RHEA:15889]
Step 6 of 9: imidazoleglycerol-phosphate dehydratase (EC 4.2.1.19). Genes: hisB (G4G71_05010, A0A7Z3BI48)
  D-erythro-1-(imidazol-4-yl)glycerol 3-phosphate = 3-(imidazol-4-yl)-2-oxopropyl phosphate + H2O [RHEA:11040]
Step 7 of 9: histidinol-phosphate transaminase (EC 2.6.1.9). Genes: hisC (G4G71_27025, A0A7Z3BQR6), hisC (G4G71_21675, A0A7Z3GRV6)
  L-histidinol phosphate + 2-oxoglutarate = 3-(imidazol-4-yl)-2-oxopropyl phosphate + L-glutamate [RHEA:23744]
Step 9 of 9: histidinol dehydrogenase (EC 1.1.1.23). Genes: hisD (G4G71_27030, A0A7Z3BR51)
  L-histidinol + 2 NAD(+) + H2O = L-histidine + 2 NADH + 3 H(+) [RHEA:20641]

Not placed at a step:
Other members. Genes: hisZ (G4G71_05975, A0A7Z3BIE7)
